Organism: Lachancea quebecensis. Proteins placed by automatic annotation (unreviewed entries).

Sub-pathway: dimethylallyl diphosphate from isopentenyl diphosphate
Step 1 of 1: isopentenyl-diphosphate Delta-isomerase (EC 5.3.3.2). Genes: LAQU0_S01e07272g (A0A0P1KM14)
  isopentenyl diphosphate = dimethylallyl diphosphate [RHEA:23284]

Pathway: dimethylallyl diphosphate biosynthesis (isoprenoid biosynthesis) in Lachancea quebecensis.
